Hedgehog signaling pathway - Chelonia mydas (green sea turtle)
KEGG pathway cmy04340
Organism: Chelonia mydas (green sea turtle) (Eukaryotes > Animals > Reptiles > Testudines)
Projected from a reference pathway through KEGG orthologs, so not all of it need apply to this organism.
Class: Environmental Information Processing > Signal transduction

The Hedgehog (Hh) signaling pathway has numerous roles in the control of cell proliferation, tissue patterning, stem cell maintenance and development. The primary cilium is an important center for transduction of the Hedgehog signal in vertebrates. In Hh's absence, the Ptch receptor localizes to the cilium, where it inhibits Smo activation. Gli proteins are phosphorylated by PKA, CKI and GSK3B and partially degraded into truncated Gli repressor form (GliR) that suppresses Hh target gene transcription in the nucleus. In Hh's presence, Ptch disappears from the cilium, and activated Smo contributes to the translocation of the protein complex Gli, Sufu, Kif7 to ciliary tip, where Gli dissociates from the negative regulator Sufu. The production of Gli activator form (GliA) occurs and the increased nuclear accumulation of GliA results in activation transcription of Hh target genes.

Interactions and regulation (reference wiring, genes placed by orthology):
  Key: -> activation, -| inhibition, => induced expression, =| repressed expression, --- binding, -+- dissociation, ..> indirect effect, -/- lost interaction, ... state change.
  PTCH1/PTCH2 -| SMO
  GPR161 -> 3',5'-Cyclic AMP
  3',5'-Cyclic AMP -> PRKACB group (PRKACB, 102930962 [PKA], 102937534 [PKA], 102937758 [PKA], 119564816 [PKA])
  PRKACB group --- CSNK1A1 group (CSNK1A1, CSNK1G1, CSNK1G2, CSNK1G3, CSNK1D, CSNK1E); GSK3B
  PRKACB group -> GLI1/GLI2/GLI3 (phosphorylation)
  GLI1/GLI2/GLI3 --- SUFU; KIF7
  IHH/DHH/SHH --- DISP1
  HHATL -| HHAT
  IQCE --- the complex of EFCAB7 + EVC/EVC2
  the complex of ARRB1 + KIF3A -> GLI1/GLI2/GLI3
  KIF3A --- ARRB1
  ARRB1 --- GPR161
  HHIP -| IHH/DHH/SHH
  IHH/DHH/SHH -> PTCH1/PTCH2; GAS1 group (GAS1, LRP2, BOC, CDON)
  PTCH1/PTCH2 --- GAS1 group
  MEGF8 -| SMO
  MGRN1 -| SMO
  MOSMO -| SMO
  EVC/EVC2 --- SMO
  SMO -| PRKACB group
  SMO --- ARRB1
  GRK3/GRK2 --- CSNK1A1 group
  GRK3/GRK2 -> SMO
  CSNK1A1 group -> SMO (phosphorylation)
  GLI1/GLI2/GLI3 =| GLI1/GLI2/GLI3; PTCH1/PTCH2; HHIP; CCND1/CCND2; BCL2
  CUL1 --- FBXW11/BTRC
  The complex of CUL1 + FBXW11/BTRC ubiquitinates GLI1/GLI2/GLI3
  SMURF2/SMURF1 ubiquitinates PTCH1/PTCH2
  The complex of CUL3 + SPOP/SPOPL ubiquitinates SUFU
  CUL3 --- SPOP/SPOPL
  The complex of SPOP/SPOPL + CUL3 ubiquitinates GLI1/GLI2/GLI3
  GLI1/GLI2/GLI3 => GLI1/GLI2/GLI3; PTCH1/PTCH2; HHIP; CCND1/CCND2; BCL2

Genes:
  GRK3 (102946005): beta-adrenergic receptor kinase 2 isoform X2 [K00910; EC 2.7.11.15]
  GRK2 (102947181): beta-adrenergic receptor kinase 1 [K00910; EC 2.7.11.15]
  BCL2 (102941395): apoptosis regulator Bcl-2 [K02161]
  GSK3B (102935600): glycogen synthase kinase-3 beta isoform X1 [K03083; EC 2.7.11.26]
  CUL1 (102932876): cullin 1 [K03347]
  FBXW11 (102932779): F-box/WD repeat-containing protein 11 isoform X1 [K03362]
  BTRC (102937665): F-box/WD repeat-containing protein 1A isoform X3 [K03362]
  CUL3 (102944665): cullin-3 [K03869]
  102930962: cAMP-dependent protein kinase catalytic subunit alpha isoform X3 [K04345; EC 2.7.11.11]
  102937534: cAMP-dependent protein kinase catalytic subunit alpha-like [K04345; EC 2.7.11.11]
  102937758: cAMP-dependent protein kinase catalytic subunit alpha isoform X1 [K04345; EC 2.7.11.11]
  PRKACB (102943305): cAMP-dependent protein kinase catalytic subunit beta isoform X1 [K04345; EC 2.7.11.11]
  119564816: cAMP-dependent protein kinase catalytic subunit alpha-like isoform X2 [K04345; EC 2.7.11.11]
  ARRB1 (102933073): beta-arrestin-1 isoform X3 [K04439]
  CCND1 (102947923): G1/S-specific cyclin-D1 [K04503]
  SMURF2 (102932568): E3 ubiquitin-protein ligase SMURF2 isoform X1 [K04678; EC 2.3.2.26]
  SMURF1 (102944839): E3 ubiquitin-protein ligase SMURF1 isoform X1 [K04678; EC 2.3.2.26]
  PTCH1 (102936563): patched 1 [K06225]
  SMO (102930964): smoothened homolog [K06226]
  SUFU (102938346): suppressor of fused [K06229]
  GLI3 (102937494): zinc finger protein GLI3 [K06230]
  HHIP (102947790): hedgehog interacting protein [K06231]
  GAS1 (119566545): growth arrest-specific 1 [K06232]
  LRP2 (102939847): low density lipoprotein-related protein 2 [K06233]
  GPR161 (102942308): G-protein coupled receptor 161 isoform X1 [K08439]
  CSNK1A1 (102933801): casein kinase I isoform X5 [K08957; EC 2.7.11.1]
  CSNK1G1 (102938170): casein kinase I isoform X1 [K08958; EC 2.7.11.1]
  CSNK1G2 (102941211): casein kinase I isoform X1 [K08958; EC 2.7.11.1]
  CSNK1G3 (102941407): casein kinase I isoform X1 [K08958; EC 2.7.11.1]
  CSNK1D (102939300): casein kinase I isoform X3 [K08959; EC 2.7.11.1]
  CSNK1E (102932247): casein kinase I [K08960; EC 2.7.11.1]
  CCND2 (102931445): G1/S-specific cyclin-D2 [K10151]
  KIF3A (102935013): kinesin-like protein KIF3A isoform X1 [K10394]
  SPOP (102935383): speckle-type POZ protein [K10523]
  SPOPL (102948259): speckle-type POZ protein [K10523]
  MGRN1 (102943143): E3 ubiquitin-protein ligase MGRN1 isoform X1 [K10604; EC 2.3.2.27]
  PTCH2 (102934849): patched 2 [K11101]
  SHH (102932065): sonic hedgehog protein [K11988]
  IHH (114019618): indian hedgehog protein [K11989]
  DHH (102944849): desert hedgehog protein [K11990]
  GLI1 (114021484): zinc finger protein GLI1 [K16797]
  GLI2 (102942969): zinc finger protein GLI2 [K16798]
  KIF7 (102932903): kinesin-like protein KIF7 isoform X1 [K18806]
  EVC (102948363): ellis van creveld syndrome protein 1 [K19605]
  EVC2 (102931616): ellis van creveld syndrome protein 2 [K19608]
  BOC (102940306): brother of CDO [K20020]
  CDON (102945893): cell adhesion molecule-related/down-regulated by oncogenes [K20033]
  MOSMO (102943341): modulator of smoothened protein [K23663]
  MEGF8 (114018364): multipile epidermal growth factor-like domains protein 8 [K23664]
  EFCAB7 (114019878): EF-hand calcium-binding domain-containing protein 7 [K23852]
  IQCE (102939958): IQ domain-contaning protein E [K24677]
  HHAT (102945542): protein-cysteine N-palmitoyltransferase HHAT [K24678; EC 2.3.1.-]
  HHATL (102935511): protein-cysteine N-palmitoyltransferase HHAT-like protein [K24679]
  DISP1 (102946437): protein dispatched 1 [K24680]
  SCUBE2 (102947742): signal peptide, CUB and EGF-like domain-containing protein 2 [K24706]
